MapMan bin: Photosynthesis > photophosphorylation > photosystem II > assembly > thioredoxin (TRX-M)
Species: Vanilla planifolia
Database: MapMan bin assignment (PLAZA 5.0)
Identifier: 1.1.1.3.22
Parent bin: Photosynthesis > photophosphorylation > photosystem II > assembly

Genes assigned to this bin (2):
- HPP92_001512
- HPP92_025993
